Polycomb repressive complex - Chiloscyllium punctatum (brownbanded bambooshark)
KEGG pathway cpun03083
Organism: Chiloscyllium punctatum (brownbanded bambooshark) (Eukaryotes > Animals > other Vertebrates > Cartilaginous fishes)
Genes are placed on KEGG's reference pathway by orthology. The organism may not use every step.
Class: Genetic Information Processing > Chromosome

## Genes
  140485612: S-phase kinase-associated protein 1 [K03094]
  skp1 (140492020): S-phase kinase-associated protein 1 [K03094]
  csnk2b (140455175): casein kinase II subunit beta [K03115]
  max (140476468): Max protein [K04453]
  140496036: transcription factor Dp-1 [K04683]
  hdac1 (140453350): histone deacetylase 1/2 [K06067; EC 3.5.1.98]
  140460945: histone deacetylase 1/2 [K06067; EC 3.5.1.98]
  yy1a (140476238): transcription factor YY [K09201]
  e2f6 (140465733): transcription factor E2F6 [K09390]
  foxk2b (140463875): forkhead box protein K [K09404]
  foxk1 (140464349): forkhead box protein K [K09404]
  140495901: protein O-GlcNAc transferase [K09667; EC 2.4.1.255]
  140455414: E3 ubiquitin-protein ligase RNF1/2 [K10695; EC 2.3.2.27]
  rnf2 (140479679): E3 ubiquitin-protein ligase RNF1/2 [K10695; EC 2.3.2.27]
  140453342: histone-binding protein RBBP4 isoform X1 [K10752]
  ezh2 (140480591): [histone H3]-lysine27 N-trimethyltransferase EZH2 [K11430; EC 2.1.1.356]
  140489405: chromobox protein 7 [K11454]
  140464014: chromobox protein 8 [K11455]
  140486895: polyhomeotic-like protein 2 [K11457]
  eed (140481480): polycomb protein EED [K11462]
  140464151: polycomb protein SUZ12 [K11463]
  140485981: sex comb on midleg-like protein 2 [K11465]
  140455146: PHD finger protein 1 [K11467]
  yaf2 (140458241): YY1-associated factor 2 [K11468]
  rybpb (140483850): RING1 and YY1-binding protein [K11469]
  pcgf6 (140463402): polycomb group RING finger protein 6 [K11470]
  140463084: additional sex combs-like protein [K11471]
  asxl2 (140467139): additional sex combs-like protein [K11471]
  140465027: protein Jumonji [K11478]
  aurkb (140491301): aurora kinase B [K11479; EC 2.7.11.1]
  mtf2 (140480069): metal regulatory transcription factor 2 [K11485]
  pcgf5b (140463588): polycomb group RING finger protein 5 [K11489]
  140480346: chromobox protein 3 [K11586]
  140465514: DDB1- and CUL4-associated factor 7 [K11805]
  dcaf7 (140465941): DDB1- and CUL4-associated factor 7 [K11805]
  usp7 (140464642): ubiquitin carboxyl-terminal hydrolase 7 [K11838; EC 3.4.19.12]
  usp45 (140460281): ubiquitin carboxyl-terminal hydrolase 16/45 [K11844; EC 3.4.19.12]
  usp16 (140486185): ubiquitin carboxyl-terminal hydrolase 16/45 [K11844; EC 3.4.19.12]
  tex10 (140480557): pre-rRNA-processing protein IPI1 [K14827]
  wdr5 (140469518): COMPASS component SWD3 [K14963]
  ezh1 (140465609): [histone H3]-lysine27 N-trimethyltransferase EZH1 [K17451; EC 2.1.1.356]
  140458978: autism susceptibility gene 2 protein [K23214]
  auts2a (140491417): autism susceptibility gene 2 protein [K23214]
  mbd5 (140482374): methyl-CpG-binding domain protein 5 [K23219]
  fbrsl1 (140488056): fibrosin-1-like protein [K26254]
